# Riboflavin metabolism - Clupea harengus (Atlantic herring)
KEGG pathway char00740
Organism: Clupea harengus (Atlantic herring) (Eukaryotes > Animals > Fishes > other Teleostei)
The steps and any description are KEGG's general ones. This genome's genes are matched to them by orthology.
Class: Metabolism > Metabolism of cofactors and vitamins

Reactions:
* Riboflavin => FMN. ATP + Riboflavin <=> ADP + FMN (R00549, EC 2.7.1.26). Catalysed by riboflavin kinase: rfk (105894415).
* FMN => FAD. ATP + FMN <=> Diphosphate + FAD (R00161, EC 2.7.7.2). Catalysed by FAD synthetase: flad1 (122131824).
* FMN => Riboflavin. FMN + H2O <=> Riboflavin + Orthophosphate (R00548, EC 3.1.3.2). Catalysed by tartrate-resistant acid phosphatase type 5: acp5b (105889258), acp5a (105903446); low molecular weight phosphotyrosine protein phosphatase: acp1 (105889799); lysosomal acid phosphatase: acp2 (105889047).
* Riboflavin => Reduced riboflavin. Reduced riboflavin + NADP+ <=> Riboflavin + NADPH + H+ (R05707, EC 1.5.1.30). Catalysed by biliverdin reductase / flavin reductase: blvrb (105909718).
* FAD => FMN. FAD + H2O <=> AMP + FMN (R00160, EC 3.6.1.9). Catalysed by ectonucleotide pyrophosphatase/phosphodiesterase family member 1/3: enpp1 (105894442), 105909028.
* FAD => FADH2. FAD + NADPH + H+ <=> FADH2 + NADP+ (R09520, EC 1.5.1.30). Catalysed by biliverdin reductase / flavin reductase: blvrb.
